beta-Alanine metabolism - Leptospira kmetyi
KEGG pathway lkm00410
Organism: Leptospira kmetyi (Prokaryotes > Bacteria > Spirochaetota > Leptospira)
Projected from a reference pathway through KEGG orthologs, so not all of it need apply to this organism.
Class: Metabolism > Metabolism of other amino acids

Reactions
  beta-Alanine => Pantothenate. ATP + (R)-Pantoate + beta-Alanine <=> AMP + Diphosphate + Pantothenate (R02473, EC 6.3.2.1). Catalysed by pantoate--beta-alanine ligase: EFP84_03160.
  L-Aspartate => beta-Alanine. L-Aspartate <=> beta-Alanine + CO2 (R00489, EC 4.1.1.11). Catalysed by aspartate 1-decarboxylase: EFP84_18420.
  3-Aminopropanal => beta-Alanine. 3-Aminopropanal + NAD+ + H2O <=> beta-Alanine + NADH + H+ (R00904, EC 1.2.1.3). Catalysed by aldehyde dehydrogenase (NAD+): EFP84_06865.
  4-Aminobutyraldehyde => 4-Aminobutanoate. 4-Aminobutyraldehyde + NAD+ + H2O <=> 4-Aminobutanoate + NADH + H+ (R02549, EC 1.2.1.3). Catalysed by aldehyde dehydrogenase (NAD+): EFP84_06865.
